Organism: Pigmentiphaga kullae. Proteins placed by automatic annotation (unreviewed entries).

Sub-pathway: dimethylallyl diphosphate from (2E)-4-hydroxy-3-methylbutenyl diphosphate
Step 1 of 1: 4-hydroxy-3-methylbut-2-enyl diphosphate reductase (EC 1.17.7.4). Genes: ispH (EV675_5338, A0A4Q7N944)
  dimethylallyl diphosphate + 2 oxidized [2Fe-2S]-[ferredoxin] + H2O = (2E)-4-hydroxy-3-methylbut-2-enyl diphosphate + 2 reduced [2Fe-2S]-[ferredoxin] + 2 H(+) [RHEA:24825]
  isopentenyl diphosphate + 2 oxidized [2Fe-2S]-[ferredoxin] + H2O = (2E)-4-hydroxy-3-methylbut-2-enyl diphosphate + 2 reduced [2Fe-2S]-[ferredoxin] + 2 H(+) [RHEA:24488]

Pathway: dimethylallyl diphosphate biosynthesis (isoprenoid biosynthesis) in Pigmentiphaga kullae.
